Pathway: Riboflavin metabolism - Acinetobacter yuyunsongii
KEGG pathway ayu00740
Organism: Acinetobacter yuyunsongii (Prokaryotes > Bacteria > other Gammaproteobacteria > Acinetobacter)
Projected from a reference pathway through KEGG orthologs, so not all of it need apply to this organism.
Only part of this genome's gene assignments is listed here.
Class: Metabolism > Metabolism of cofactors and vitamins

Reactions:
  GTP => 2,5-Diamino-6-(5-phospho-D-ribosylamino)pyrimidin-4(3H)-one. GTP + 4 H2O <=> Formate + 2,5-Diamino-6-(5-phospho-D-ribosylamino)pyrimidin-4(3H)-one + 2 Orthophosphate (R00425, EC 3.5.4.25). Catalysed by GTP cyclohydrolase II: ribA (ABLB98_12460); 3,4-dihydroxy 2-butanone 4-phosphate synthase / GTP cyclohydrolase II: ribBA (ABLB98_13725).
  2,5-Diamino-6-(5-phospho-D-ribosylamino)pyrimidin-4(3H)-one => 5-Amino-6-(5'-phosphoribosylamino)uracil. 2,5-Diamino-6-(5-phospho-D-ribosylamino)pyrimidin-4(3H)-one + H2O <=> 5-Amino-6-(5'-phosphoribosylamino)uracil + Ammonia (R03459, EC 3.5.4.26). Catalysed by diaminohydroxyphosphoribosylaminopyrimidine deaminase / 5-amino-6-(5-phosphoribosylamino)uracil reductase: ribD (ABLB98_01065).
  5-Amino-6-(5'-phosphoribosylamino)uracil => 5-Amino-6-(5'-phospho-D-ribitylamino)uracil. 5-Amino-6-(5'-phospho-D-ribitylamino)uracil + NADP+ <=> 5-Amino-6-(5'-phosphoribosylamino)uracil + NADPH + H+ (R03458, EC 1.1.1.193). Catalysed by diaminohydroxyphosphoribosylaminopyrimidine deaminase / 5-amino-6-(5-phosphoribosylamino)uracil reductase: ribD.
  D-Ribulose 5-phosphate => L-3,4-Dihydroxybutan-2-one 4-phosphate. D-Ribulose 5-phosphate <=> L-3,4-Dihydroxybutan-2-one 4-phosphate + Formate (R07281, EC 4.1.99.12). Catalysed by 3,4-dihydroxy 2-butanone 4-phosphate synthase / GTP cyclohydrolase II: ribBA.
  5-Amino-6-(1-D-ribitylamino)uracil + L-3,4-Dihydroxybutan-2-one 4-phosphate => 6,7-Dimethyl-8-(D-ribityl)lumazine. 5-Amino-6-(1-D-ribitylamino)uracil + L-3,4-Dihydroxybutan-2-one 4-phosphate <=> 6,7-Dimethyl-8-(D-ribityl)lumazine + 2 H2O + Orthophosphate (R04457, EC 2.5.1.78). Catalysed by 6,7-dimethyl-8-ribityllumazine synthase: ribE (ABLB98_13730).
